DTDP-L-rhamnose biosynthesis in Endobacter medicaginis

Class: Carbohydrate biosynthesis. Proteins placed by automatic annotation (unreviewed entries).

Member: dTDP-4-dehydrorhamnose 3,5-epimerase (EC 5.1.3.13). Genes: FHR90_000084 (A0A839UQ07)
  dTDP-4-dehydro-6-deoxy-alpha-D-glucose = dTDP-4-dehydro-beta-L-rhamnose [RHEA:16969]
Member: dTDP-4-dehydrorhamnose reductase (EC 1.1.1.133). Genes: FHR90_000083 (A0A839UR90)
  dTDP-beta-L-rhamnose + NADP(+) = dTDP-4-dehydro-beta-L-rhamnose + NADPH + H(+) [RHEA:21796]
